Organism: Microbacterium radiodurans. Proteins placed by automatic annotation (unreviewed entries).

Other members. Genes: pgsA (F6B42_10040, A0A5J5IS30)

Pathway: phospholipid metabolism (lipid metabolism) in Microbacterium radiodurans.
